Organism: Ictidomys tridecemlineatus
Source: Rat Genome Database Pathway Ontology annotations
Evidence codes: ISO sequence orthology

Genes annotated directly: ISO from SMPDB (19):
- Abat (4-aminobutyrate aminotransferase)
- Acaca (acetyl-CoA carboxylase alpha)
- Acadm (acyl-CoA dehydrogenase medium chain)
- Acat1 (acetyl-CoA acetyltransferase 1)
- Acss1 (acyl-CoA synthetase short chain family member 1)
- Acss3 (acyl-CoA synthetase short chain family member 3)
- Aldh6a1 (aldehyde dehydrogenase 6 family member A1)
- Bckdha (branched chain keto acid dehydrogenase E1 subunit alpha)
- Bckdhb (branched chain keto acid dehydrogenase E1 subunit beta)
- Dbt (dihydrolipoamide branched chain transacylase E2)
- Dld (dihydrolipoamide dehydrogenase)
- Echs1 (enoyl-CoA hydratase, short chain 1)
- Hibch (3-hydroxyisobutyryl-CoA hydrolase)
- LOC101957218 (L-lactate dehydrogenase A-like 6A)
- Mcee (methylmalonyl-CoA epimerase)
- Mlycd (malonyl-CoA decarboxylase)
- Mmut (methylmalonyl-CoA mutase)
- Pcca (propionyl-CoA carboxylase subunit alpha)
- Pccb (propionyl-CoA carboxylase subunit beta)

Pathway: methylmalonic aciduria, cobalamin-related pathway
A form of methylmalonic aciduria disease pathway involving cobalamin (vitamin B12) in the methionine and homocysteine metabolic pathways.
Identifier: PW:0001811
Synonyms: methylmalonic aciduria, cobalamin-related disease pathway; methylmalonic aciduria, cobalamin-related, disease pathway
Parent terms: is a methylmalonic acidemia pathway
